One subsystem of EMBL GEMs Ulvibacter litoralis DSM 16195, a genome-scale metabolic model of Ulvibacter litoralis DSM 16195: 5 reactions and 2 genes.
The model file names no subsystems; reactions are grouped by the subsystem or pathway that their identifiers have in BiGG, VMH, KEGG or MetaCyc, so a group may be only a fragment of its pathway.

- FADH2 + O2 + 4-Hydroxyphenylacetate -> FAD + H2O + 3-4-Dihydroxyphenylacetate in the cytosol. 4 hydroxyphenylacetate 3 monooxygenase FADH2 (EC 1.14.14.9), no gene assigned.
- O2 + 3-4-Dihydroxyphenylacetate -> H+ + 2-Hydroxy-5-carboxymethylmuconate-Semialdehyde in the cytosol. 3 4 dihydroxyphenylacetate 2 3 dioxygenase (EC 1.13.11.15), no gene assigned.
- H2O + NAD+ + 2-Hydroxy-5-carboxymethylmuconate-Semialdehyde -> 2 H+ + NADH + 5-Carboxymethyl-2-hydroxymuconate in the cytosol. 4 carboxy 2 hydroxymuconate 6 semialdehyde dehydrogenase (EC 1.2.1.60), encoded by WP_093144236.1.
- 5-Carboxymethyl-2-hydroxymuconate -> 5-Carboxy-2-oxohept-3-enedioate in the cytosol. 5 carboxymethyl 2 hydroxymuconate delta isomerase (EC 5.3.3.10), no gene assigned.
- H+ + 5-Carboxy-2-oxohept-3-enedioate -> CO2 + 2-Hydroxyhepta-2-4-dienedioate in the cytosol. 5 carboxy 2 oxohept 3 enedioate decarboxylation, encoded by WP_093145241.1.

Subsystem: 4 hydroxyphenylacetate catabolism